Organism: Trifolium pratense
Source: PlantRegMap
Method: promoter scan with the factor's binding motif, no further support

Genes with the motif in their promoter (617):
Tp57577_TGAC_v2_gene21631, Tp57577_TGAC_v2_gene1649, Tp57577_TGAC_v2_gene10284, Tp57577_TGAC_v2_gene27655, Tp57577_TGAC_v2_gene16037, Tp57577_TGAC_v2_gene27592, Tp57577_TGAC_v2_gene14632, Tp57577_TGAC_v2_gene28373, Tp57577_TGAC_v2_gene17705, Tp57577_TGAC_v2_gene31422, Tp57577_TGAC_v2_gene15757, Tp57577_TGAC_v2_gene23106, Tp57577_TGAC_v2_gene33042, Tp57577_TGAC_v2_gene20704, Tp57577_TGAC_v2_gene15106, Tp57577_TGAC_v2_gene11204, Tp57577_TGAC_v2_gene2381, Tp57577_TGAC_v2_gene32260, Tp57577_TGAC_v2_gene24458, Tp57577_TGAC_v2_gene23477, Tp57577_TGAC_v2_gene10724, Tp57577_TGAC_v2_gene12207, Tp57577_TGAC_v2_gene27638, Tp57577_TGAC_v2_gene22436, Tp57577_TGAC_v2_gene15751,
Tp57577_TGAC_v2_gene15300, Tp57577_TGAC_v2_gene24105, Tp57577_TGAC_v2_gene11927, Tp57577_TGAC_v2_gene22551, Tp57577_TGAC_v2_gene37851, Tp57577_TGAC_v2_gene7238, Tp57577_TGAC_v2_gene24479, Tp57577_TGAC_v2_gene10116, Tp57577_TGAC_v2_gene13625, Tp57577_TGAC_v2_gene32061, Tp57577_TGAC_v2_gene22249, Tp57577_TGAC_v2_gene24306, Tp57577_TGAC_v2_gene4705, Tp57577_TGAC_v2_gene35178, Tp57577_TGAC_v2_gene35476, Tp57577_TGAC_v2_gene3107, Tp57577_TGAC_v2_gene1575, Tp57577_TGAC_v2_gene19806, Tp57577_TGAC_v2_gene29820, Tp57577_TGAC_v2_gene3248, Tp57577_TGAC_v2_gene31335, Tp57577_TGAC_v2_gene11286, Tp57577_TGAC_v2_gene24353, Tp57577_TGAC_v2_gene13203, Tp57577_TGAC_v2_gene13241,
Tp57577_TGAC_v2_gene25026, Tp57577_TGAC_v2_gene13952, Tp57577_TGAC_v2_gene35824, Tp57577_TGAC_v2_gene33692, Tp57577_TGAC_v2_gene32357, Tp57577_TGAC_v2_gene6205, Tp57577_TGAC_v2_gene21186, Tp57577_TGAC_v2_gene46, Tp57577_TGAC_v2_gene11690, Tp57577_TGAC_v2_gene1829, Tp57577_TGAC_v2_gene10664, Tp57577_TGAC_v2_gene33698, Tp57577_TGAC_v2_gene11868, Tp57577_TGAC_v2_gene4237, Tp57577_TGAC_v2_gene3066, Tp57577_TGAC_v2_gene1154, Tp57577_TGAC_v2_gene30178, Tp57577_TGAC_v2_gene1849, Tp57577_TGAC_v2_gene21603, Tp57577_TGAC_v2_gene3921, Tp57577_TGAC_v2_gene36846, Tp57577_TGAC_v2_gene31125, Tp57577_TGAC_v2_gene21977, Tp57577_TGAC_v2_gene21907, Tp57577_TGAC_v2_gene23445,
Tp57577_TGAC_v2_gene27323, Tp57577_TGAC_v2_gene16069, Tp57577_TGAC_v2_gene25879, Tp57577_TGAC_v2_gene37050, Tp57577_TGAC_v2_gene21162, Tp57577_TGAC_v2_gene3466, Tp57577_TGAC_v2_gene39478, Tp57577_TGAC_v2_gene16269, Tp57577_TGAC_v2_gene34660, Tp57577_TGAC_v2_gene14581, Tp57577_TGAC_v2_gene37273, Tp57577_TGAC_v2_gene15614, Tp57577_TGAC_v2_gene11642, Tp57577_TGAC_v2_gene18230, Tp57577_TGAC_v2_gene4567, Tp57577_TGAC_v2_gene15876, Tp57577_TGAC_v2_gene37335, Tp57577_TGAC_v2_gene33708, Tp57577_TGAC_v2_gene33969, Tp57577_TGAC_v2_gene22875, Tp57577_TGAC_v2_gene4998, Tp57577_TGAC_v2_gene521, Tp57577_TGAC_v2_gene17851, Tp57577_TGAC_v2_gene40868, Tp57577_TGAC_v2_gene32808,
Tp57577_TGAC_v2_gene9512, Tp57577_TGAC_v2_gene31824, Tp57577_TGAC_v2_gene11318, Tp57577_TGAC_v2_gene20846, Tp57577_TGAC_v2_gene30607, Tp57577_TGAC_v2_gene12242, Tp57577_TGAC_v2_gene11297, Tp57577_TGAC_v2_gene21898, Tp57577_TGAC_v2_gene38243, Tp57577_TGAC_v2_gene28360, Tp57577_TGAC_v2_gene34126, Tp57577_TGAC_v2_gene23715, Tp57577_TGAC_v2_gene34259, Tp57577_TGAC_v2_gene34493, Tp57577_TGAC_v2_gene37695, Tp57577_TGAC_v2_gene9134, Tp57577_TGAC_v2_gene24268, Tp57577_TGAC_v2_gene25846, Tp57577_TGAC_v2_gene9600, Tp57577_TGAC_v2_gene32634, Tp57577_TGAC_v2_gene24364, Tp57577_TGAC_v2_gene31130, Tp57577_TGAC_v2_gene29607, Tp57577_TGAC_v2_gene26552, Tp57577_TGAC_v2_gene31281,
Tp57577_TGAC_v2_gene32496, Tp57577_TGAC_v2_gene28102, Tp57577_TGAC_v2_gene34564, Tp57577_TGAC_v2_gene37394, Tp57577_TGAC_v2_gene9891, Tp57577_TGAC_v2_gene31463, Tp57577_TGAC_v2_gene22020, Tp57577_TGAC_v2_gene27659, Tp57577_TGAC_v2_gene32373, Tp57577_TGAC_v2_gene11225, Tp57577_TGAC_v2_gene17875, Tp57577_TGAC_v2_gene18227, Tp57577_TGAC_v2_gene8750, Tp57577_TGAC_v2_gene33499, Tp57577_TGAC_v2_gene11212, Tp57577_TGAC_v2_gene5133, Tp57577_TGAC_v2_gene37321, Tp57577_TGAC_v2_gene16963, Tp57577_TGAC_v2_gene17990, Tp57577_TGAC_v2_gene7998, Tp57577_TGAC_v2_gene21538, Tp57577_TGAC_v2_gene34953, Tp57577_TGAC_v2_gene22901, Tp57577_TGAC_v2_gene6638, Tp57577_TGAC_v2_gene2159,
Tp57577_TGAC_v2_gene29796, Tp57577_TGAC_v2_gene16078, Tp57577_TGAC_v2_gene33273, Tp57577_TGAC_v2_gene33135, Tp57577_TGAC_v2_gene5854, Tp57577_TGAC_v2_gene36036, Tp57577_TGAC_v2_gene7552, Tp57577_TGAC_v2_gene21842, Tp57577_TGAC_v2_gene27541, Tp57577_TGAC_v2_gene14430, Tp57577_TGAC_v2_gene16070, Tp57577_TGAC_v2_gene27469, Tp57577_TGAC_v2_gene10398, Tp57577_TGAC_v2_gene39586, Tp57577_TGAC_v2_gene847, Tp57577_TGAC_v2_gene29394, Tp57577_TGAC_v2_gene599, Tp57577_TGAC_v2_gene18458, Tp57577_TGAC_v2_gene39483, Tp57577_TGAC_v2_gene2977, Tp57577_TGAC_v2_gene19488, Tp57577_TGAC_v2_gene5935, Tp57577_TGAC_v2_gene33426, Tp57577_TGAC_v2_gene21893, Tp57577_TGAC_v2_gene31015,
Tp57577_TGAC_v2_gene36740, Tp57577_TGAC_v2_gene4996, Tp57577_TGAC_v2_gene2554, Tp57577_TGAC_v2_gene40812, Tp57577_TGAC_v2_gene28451, Tp57577_TGAC_v2_gene36652, Tp57577_TGAC_v2_gene18164, Tp57577_TGAC_v2_gene30589, Tp57577_TGAC_v2_gene40263, Tp57577_TGAC_v2_gene7767, Tp57577_TGAC_v2_gene1951, Tp57577_TGAC_v2_gene19546, Tp57577_TGAC_v2_gene15214, Tp57577_TGAC_v2_gene37141, Tp57577_TGAC_v2_gene8141, Tp57577_TGAC_v2_gene37440, Tp57577_TGAC_v2_gene16221, Tp57577_TGAC_v2_gene38560, Tp57577_TGAC_v2_gene30828, Tp57577_TGAC_v2_gene13820, Tp57577_TGAC_v2_gene15715, Tp57577_TGAC_v2_gene966, Tp57577_TGAC_v2_gene2771, Tp57577_TGAC_v2_gene6892, Tp57577_TGAC_v2_gene26321,
Tp57577_TGAC_v2_gene11846, Tp57577_TGAC_v2_gene3588, Tp57577_TGAC_v2_gene25666, Tp57577_TGAC_v2_gene10064, Tp57577_TGAC_v2_gene17427, Tp57577_TGAC_v2_gene2796, Tp57577_TGAC_v2_gene9966, Tp57577_TGAC_v2_gene13330, Tp57577_TGAC_v2_gene32112, Tp57577_TGAC_v2_gene39730, Tp57577_TGAC_v2_gene28980, Tp57577_TGAC_v2_gene3427, Tp57577_TGAC_v2_gene35970, Tp57577_TGAC_v2_gene6397, Tp57577_TGAC_v2_gene7526, Tp57577_TGAC_v2_gene3280, Tp57577_TGAC_v2_gene20637, Tp57577_TGAC_v2_gene38255, Tp57577_TGAC_v2_gene11874, Tp57577_TGAC_v2_gene22483, Tp57577_TGAC_v2_gene8952, Tp57577_TGAC_v2_gene27343, Tp57577_TGAC_v2_gene39054, Tp57577_TGAC_v2_gene33043, Tp57577_TGAC_v2_gene167,
Tp57577_TGAC_v2_gene1075, Tp57577_TGAC_v2_gene29370, Tp57577_TGAC_v2_gene20818, Tp57577_TGAC_v2_gene5151, Tp57577_TGAC_v2_gene38624, Tp57577_TGAC_v2_gene38044, Tp57577_TGAC_v2_gene25699, Tp57577_TGAC_v2_gene36018, Tp57577_TGAC_v2_gene16252, Tp57577_TGAC_v2_gene16239, Tp57577_TGAC_v2_gene3183, Tp57577_TGAC_v2_gene35589, Tp57577_TGAC_v2_gene31874, Tp57577_TGAC_v2_gene26699, Tp57577_TGAC_v2_gene370, Tp57577_TGAC_v2_gene24210, Tp57577_TGAC_v2_gene4073, Tp57577_TGAC_v2_gene5462, Tp57577_TGAC_v2_gene3724, Tp57577_TGAC_v2_gene20534, Tp57577_TGAC_v2_gene22022, Tp57577_TGAC_v2_gene23171, Tp57577_TGAC_v2_gene25384, Tp57577_TGAC_v2_gene4088, Tp57577_TGAC_v2_gene13073,
Tp57577_TGAC_v2_gene20779, Tp57577_TGAC_v2_gene33603, Tp57577_TGAC_v2_gene34656, Tp57577_TGAC_v2_gene2914, Tp57577_TGAC_v2_gene575, Tp57577_TGAC_v2_gene38306, Tp57577_TGAC_v2_gene24852, Tp57577_TGAC_v2_gene37692, Tp57577_TGAC_v2_gene40334, Tp57577_TGAC_v2_gene39497, Tp57577_TGAC_v2_gene542, Tp57577_TGAC_v2_gene9933, Tp57577_TGAC_v2_gene20812, Tp57577_TGAC_v2_gene35366, Tp57577_TGAC_v2_gene30884, Tp57577_TGAC_v2_gene24245, Tp57577_TGAC_v2_gene7286, Tp57577_TGAC_v2_gene12871, Tp57577_TGAC_v2_gene28150, Tp57577_TGAC_v2_gene20664, Tp57577_TGAC_v2_gene3037, Tp57577_TGAC_v2_gene37278, Tp57577_TGAC_v2_gene35173, Tp57577_TGAC_v2_gene33311, Tp57577_TGAC_v2_gene17594,
Tp57577_TGAC_v2_gene5916, Tp57577_TGAC_v2_gene8096, Tp57577_TGAC_v2_gene30085, Tp57577_TGAC_v2_gene23332, Tp57577_TGAC_v2_gene17439, Tp57577_TGAC_v2_gene18278, Tp57577_TGAC_v2_gene35740, Tp57577_TGAC_v2_gene13131, Tp57577_TGAC_v2_gene21976, Tp57577_TGAC_v2_gene37714, Tp57577_TGAC_v2_gene27274, Tp57577_TGAC_v2_gene21169, Tp57577_TGAC_v2_gene1876, Tp57577_TGAC_v2_gene38593, Tp57577_TGAC_v2_gene25024, Tp57577_TGAC_v2_gene13876, Tp57577_TGAC_v2_gene4169, Tp57577_TGAC_v2_gene23885, Tp57577_TGAC_v2_gene35271, Tp57577_TGAC_v2_gene23513, Tp57577_TGAC_v2_gene7642, Tp57577_TGAC_v2_gene29995, Tp57577_TGAC_v2_gene14233, Tp57577_TGAC_v2_gene1441, Tp57577_TGAC_v2_gene22970,
Tp57577_TGAC_v2_gene25037, Tp57577_TGAC_v2_gene30688, Tp57577_TGAC_v2_gene14093, Tp57577_TGAC_v2_gene15435, Tp57577_TGAC_v2_gene13579, Tp57577_TGAC_v2_gene20703, Tp57577_TGAC_v2_gene1163, Tp57577_TGAC_v2_gene14252, Tp57577_TGAC_v2_gene18497, Tp57577_TGAC_v2_gene8245, Tp57577_TGAC_v2_gene21166, Tp57577_TGAC_v2_gene40226, Tp57577_TGAC_v2_gene39078, Tp57577_TGAC_v2_gene15911, Tp57577_TGAC_v2_gene7544, Tp57577_TGAC_v2_gene21378, Tp57577_TGAC_v2_gene9028, Tp57577_TGAC_v2_gene34542, Tp57577_TGAC_v2_gene22611, Tp57577_TGAC_v2_gene10490, Tp57577_TGAC_v2_gene33146, Tp57577_TGAC_v2_gene10661, Tp57577_TGAC_v2_gene6563, Tp57577_TGAC_v2_gene23654, Tp57577_TGAC_v2_gene19670,
Tp57577_TGAC_v2_gene1327, Tp57577_TGAC_v2_gene30787, Tp57577_TGAC_v2_gene27418, Tp57577_TGAC_v2_gene22297, Tp57577_TGAC_v2_gene25510, Tp57577_TGAC_v2_gene7171, Tp57577_TGAC_v2_gene22703, Tp57577_TGAC_v2_gene1611, Tp57577_TGAC_v2_gene31278, Tp57577_TGAC_v2_gene33268, Tp57577_TGAC_v2_gene21940, Tp57577_TGAC_v2_gene617, Tp57577_TGAC_v2_gene39739, Tp57577_TGAC_v2_gene15103, Tp57577_TGAC_v2_gene32334, Tp57577_TGAC_v2_gene29094, Tp57577_TGAC_v2_gene40232, Tp57577_TGAC_v2_gene21887, Tp57577_TGAC_v2_gene36890, Tp57577_TGAC_v2_gene2611, Tp57577_TGAC_v2_gene1532, Tp57577_TGAC_v2_gene4032, Tp57577_TGAC_v2_gene12727, Tp57577_TGAC_v2_gene17932, Tp57577_TGAC_v2_gene16238,
Tp57577_TGAC_v2_gene8866, Tp57577_TGAC_v2_gene1932, Tp57577_TGAC_v2_gene39810, Tp57577_TGAC_v2_gene29171, Tp57577_TGAC_v2_gene6711, Tp57577_TGAC_v2_gene37209, Tp57577_TGAC_v2_gene32, Tp57577_TGAC_v2_gene35330, Tp57577_TGAC_v2_gene4975, Tp57577_TGAC_v2_gene22236, Tp57577_TGAC_v2_gene37721, Tp57577_TGAC_v2_gene9663, Tp57577_TGAC_v2_gene9899, Tp57577_TGAC_v2_gene15542, Tp57577_TGAC_v2_gene9254, Tp57577_TGAC_v2_gene2146, Tp57577_TGAC_v2_gene27906, Tp57577_TGAC_v2_gene20817, Tp57577_TGAC_v2_gene15180, Tp57577_TGAC_v2_gene31435, Tp57577_TGAC_v2_gene38728, Tp57577_TGAC_v2_gene18689, Tp57577_TGAC_v2_gene27107, Tp57577_TGAC_v2_gene28981, Tp57577_TGAC_v2_gene24248,
Tp57577_TGAC_v2_gene24455, Tp57577_TGAC_v2_gene3845, Tp57577_TGAC_v2_gene1766, Tp57577_TGAC_v2_gene6757, Tp57577_TGAC_v2_gene25404, Tp57577_TGAC_v2_gene25603, Tp57577_TGAC_v2_gene23168, Tp57577_TGAC_v2_gene11801, Tp57577_TGAC_v2_gene33794, Tp57577_TGAC_v2_gene21523, Tp57577_TGAC_v2_gene27326, Tp57577_TGAC_v2_gene34890, Tp57577_TGAC_v2_gene22980, Tp57577_TGAC_v2_gene37152, Tp57577_TGAC_v2_gene24079, Tp57577_TGAC_v2_gene33927, Tp57577_TGAC_v2_gene14082, Tp57577_TGAC_v2_gene1139, Tp57577_TGAC_v2_gene23430, Tp57577_TGAC_v2_gene32879, Tp57577_TGAC_v2_gene21952, Tp57577_TGAC_v2_gene29966, Tp57577_TGAC_v2_gene40564, Tp57577_TGAC_v2_gene2761, Tp57577_TGAC_v2_gene37934,
Tp57577_TGAC_v2_gene22018, Tp57577_TGAC_v2_gene30407, Tp57577_TGAC_v2_gene35724, Tp57577_TGAC_v2_gene34709, Tp57577_TGAC_v2_gene27775, Tp57577_TGAC_v2_gene7579, Tp57577_TGAC_v2_gene24188, Tp57577_TGAC_v2_gene28276, Tp57577_TGAC_v2_gene19141, Tp57577_TGAC_v2_gene19182, Tp57577_TGAC_v2_gene17819, Tp57577_TGAC_v2_gene33055, Tp57577_TGAC_v2_gene9911, Tp57577_TGAC_v2_gene29374, Tp57577_TGAC_v2_gene1366, Tp57577_TGAC_v2_gene27097, Tp57577_TGAC_v2_gene35489, Tp57577_TGAC_v2_gene14090, Tp57577_TGAC_v2_gene37870, Tp57577_TGAC_v2_gene1339, Tp57577_TGAC_v2_gene17946, Tp57577_TGAC_v2_gene31027, Tp57577_TGAC_v2_gene16381, Tp57577_TGAC_v2_gene1144, Tp57577_TGAC_v2_gene15899,
Tp57577_TGAC_v2_gene17037, Tp57577_TGAC_v2_gene21834, Tp57577_TGAC_v2_gene21294, Tp57577_TGAC_v2_gene12235, Tp57577_TGAC_v2_gene21335, Tp57577_TGAC_v2_gene34317, Tp57577_TGAC_v2_gene30902, Tp57577_TGAC_v2_gene37671, Tp57577_TGAC_v2_gene2857, Tp57577_TGAC_v2_gene16563, Tp57577_TGAC_v2_gene34868, Tp57577_TGAC_v2_gene4247, Tp57577_TGAC_v2_gene34550, Tp57577_TGAC_v2_gene35879, Tp57577_TGAC_v2_gene29134, Tp57577_TGAC_v2_gene22465, Tp57577_TGAC_v2_gene1625, Tp57577_TGAC_v2_gene23879, Tp57577_TGAC_v2_gene23971, Tp57577_TGAC_v2_gene38431, Tp57577_TGAC_v2_gene30306, Tp57577_TGAC_v2_gene37628, Tp57577_TGAC_v2_gene14521, Tp57577_TGAC_v2_gene1727, Tp57577_TGAC_v2_gene14426,
Tp57577_TGAC_v2_gene34923, Tp57577_TGAC_v2_gene18120, Tp57577_TGAC_v2_gene3062, Tp57577_TGAC_v2_gene22732, Tp57577_TGAC_v2_gene28534, Tp57577_TGAC_v2_gene39077, Tp57577_TGAC_v2_gene21281, Tp57577_TGAC_v2_gene24034, Tp57577_TGAC_v2_gene7841, Tp57577_TGAC_v2_gene39868, Tp57577_TGAC_v2_gene33275, Tp57577_TGAC_v2_gene11484, Tp57577_TGAC_v2_gene3904, Tp57577_TGAC_v2_gene37462, Tp57577_TGAC_v2_gene40094, Tp57577_TGAC_v2_gene9329, Tp57577_TGAC_v2_gene38944, Tp57577_TGAC_v2_gene37007, Tp57577_TGAC_v2_gene12615, Tp57577_TGAC_v2_gene13724, Tp57577_TGAC_v2_gene11725, Tp57577_TGAC_v2_gene38276, Tp57577_TGAC_v2_gene36716, Tp57577_TGAC_v2_gene22246, Tp57577_TGAC_v2_gene5591,
Tp57577_TGAC_v2_gene7341, Tp57577_TGAC_v2_gene8534, Tp57577_TGAC_v2_gene16890, Tp57577_TGAC_v2_gene26053, Tp57577_TGAC_v2_gene18598, Tp57577_TGAC_v2_gene18804, Tp57577_TGAC_v2_gene38272, Tp57577_TGAC_v2_gene28279, Tp57577_TGAC_v2_gene8156, Tp57577_TGAC_v2_gene34471, Tp57577_TGAC_v2_gene5783, Tp57577_TGAC_v2_gene35377, Tp57577_TGAC_v2_gene18984, Tp57577_TGAC_v2_gene13341, Tp57577_TGAC_v2_gene27380, Tp57577_TGAC_v2_gene37951, Tp57577_TGAC_v2_gene21462, Tp57577_TGAC_v2_gene18265, Tp57577_TGAC_v2_gene4653, Tp57577_TGAC_v2_gene5090, Tp57577_TGAC_v2_gene37020, Tp57577_TGAC_v2_gene8802, Tp57577_TGAC_v2_gene40188, Tp57577_TGAC_v2_gene18137, Tp57577_TGAC_v2_gene25335,
Tp57577_TGAC_v2_gene26059, Tp57577_TGAC_v2_gene1442, Tp57577_TGAC_v2_gene19118, Tp57577_TGAC_v2_gene37350, Tp57577_TGAC_v2_gene10123, Tp57577_TGAC_v2_gene7968, Tp57577_TGAC_v2_gene30509, Tp57577_TGAC_v2_gene26380, Tp57577_TGAC_v2_gene8271, Tp57577_TGAC_v2_gene21461, Tp57577_TGAC_v2_gene32441, Tp57577_TGAC_v2_gene30495, Tp57577_TGAC_v2_gene11498, Tp57577_TGAC_v2_gene23984, Tp57577_TGAC_v2_gene5210, Tp57577_TGAC_v2_gene19784, Tp57577_TGAC_v2_gene5061, Tp57577_TGAC_v2_gene4100, Tp57577_TGAC_v2_gene27886, Tp57577_TGAC_v2_gene34783, Tp57577_TGAC_v2_gene33653, Tp57577_TGAC_v2_gene4287, Tp57577_TGAC_v2_gene21038, Tp57577_TGAC_v2_gene543, Tp57577_TGAC_v2_gene20056,
Tp57577_TGAC_v2_gene19383, Tp57577_TGAC_v2_gene15720, Tp57577_TGAC_v2_gene36541, Tp57577_TGAC_v2_gene37090, Tp57577_TGAC_v2_gene33998, Tp57577_TGAC_v2_gene23685, Tp57577_TGAC_v2_gene10746, Tp57577_TGAC_v2_gene24742, Tp57577_TGAC_v2_gene11168, Tp57577_TGAC_v2_gene11382, Tp57577_TGAC_v2_gene23401, Tp57577_TGAC_v2_gene25065, Tp57577_TGAC_v2_gene37861, Tp57577_TGAC_v2_gene17751, Tp57577_TGAC_v2_gene33340, Tp57577_TGAC_v2_gene27746, Tp57577_TGAC_v2_gene39684, Tp57577_TGAC_v2_gene21241, Tp57577_TGAC_v2_gene39267, Tp57577_TGAC_v2_gene31124, Tp57577_TGAC_v2_gene31514, Tp57577_TGAC_v2_gene3005, Tp57577_TGAC_v2_gene31764, Tp57577_TGAC_v2_gene40597, Tp57577_TGAC_v2_gene32492,
Tp57577_TGAC_v2_gene21385, Tp57577_TGAC_v2_gene27674, Tp57577_TGAC_v2_gene26030, Tp57577_TGAC_v2_gene11553, Tp57577_TGAC_v2_gene27170, Tp57577_TGAC_v2_gene12912, Tp57577_TGAC_v2_gene23829, Tp57577_TGAC_v2_gene22744, Tp57577_TGAC_v2_gene28903, Tp57577_TGAC_v2_gene800, Tp57577_TGAC_v2_gene13320, Tp57577_TGAC_v2_gene14087, Tp57577_TGAC_v2_gene21611, Tp57577_TGAC_v2_gene6659, Tp57577_TGAC_v2_gene4725, Tp57577_TGAC_v2_gene9424, Tp57577_TGAC_v2_gene3884, Tp57577_TGAC_v2_gene20356, Tp57577_TGAC_v2_gene18530, Tp57577_TGAC_v2_gene21093, Tp57577_TGAC_v2_gene24235, Tp57577_TGAC_v2_gene39354, Tp57577_TGAC_v2_gene39115, Tp57577_TGAC_v2_gene38307, Tp57577_TGAC_v2_gene20699,
Tp57577_TGAC_v2_gene18916, Tp57577_TGAC_v2_gene31338, Tp57577_TGAC_v2_gene166, Tp57577_TGAC_v2_gene30205, Tp57577_TGAC_v2_gene39024, Tp57577_TGAC_v2_gene27011, Tp57577_TGAC_v2_gene30175, Tp57577_TGAC_v2_gene9371, Tp57577_TGAC_v2_gene28264, Tp57577_TGAC_v2_gene36942, Tp57577_TGAC_v2_gene14750, Tp57577_TGAC_v2_gene9821, Tp57577_TGAC_v2_gene20203, Tp57577_TGAC_v2_gene2217, Tp57577_TGAC_v2_gene343, Tp57577_TGAC_v2_gene27699, Tp57577_TGAC_v2_gene6723, Tp57577_TGAC_v2_gene3889, Tp57577_TGAC_v2_gene23749, Tp57577_TGAC_v2_gene307, Tp57577_TGAC_v2_gene23068, Tp57577_TGAC_v2_gene17137, Tp57577_TGAC_v2_gene6041, Tp57577_TGAC_v2_gene26286, Tp57577_TGAC_v2_gene35660,
Tp57577_TGAC_v2_gene2252, Tp57577_TGAC_v2_gene37079, Tp57577_TGAC_v2_gene37680, Tp57577_TGAC_v2_gene31689, Tp57577_TGAC_v2_gene1893, Tp57577_TGAC_v2_gene29364, Tp57577_TGAC_v2_gene29243, Tp57577_TGAC_v2_gene10133, Tp57577_TGAC_v2_gene5559, Tp57577_TGAC_v2_gene5352, Tp57577_TGAC_v2_gene5626, Tp57577_TGAC_v2_gene28758, Tp57577_TGAC_v2_gene23490, Tp57577_TGAC_v2_gene26806, Tp57577_TGAC_v2_gene28332, Tp57577_TGAC_v2_gene21663, Tp57577_TGAC_v2_gene21776

Regulon: Tp57577_TGAC_v2_gene1362 targets
